Gut microbiome atlas model msp_1252: Thiamine metabolism
Organism: unclassified RF39 Mollicutes (metagenomic species pangenome msp_1252)
7 reactions.
The model file names no subsystems; reactions are grouped by the subsystem or pathway that their identifiers have in BiGG, VMH, KEGG or MetaCyc, so a group may be only a fragment of its pathway.

1. ATP:4-amino-5-hydroxymethyl-2-methylpyrimidine 5-phosphotransferase (rxn02484), EC 2.7.1.49
   ATP + Toxopyrimidine -> ADP + 4-Amino-5-phosphomethyl-2-methylpyrimidine  (cytosol)

2. ATP:4-amino-2-methyl-5-phosphomethylpyrimidine phosphotransferase (rxn03108), EC 2.7.4.7
   ATP + 4-Amino-5-phosphomethyl-2-methylpyrimidine <-> ADP + 4-Amino-2-methyl-5-diphosphomethylpyrimidine  (cytosol)

3. 2-Methyl-4-amino-5-hydroxymethylpyrimidine-diphosphate:4-methyl-5- (rxn02305), EC 2.5.1.3
   H+ + 4-Methyl-5--2-phosphoethyl-thiazole + 4-Amino-2-methyl-5-diphosphomethylpyrimidine <-> PPi + Thiamine phosphate  (cytosol)

4. thiamin phosphatase, extracellular (rxn01539), EC 3.1.3.-, 3.1.3.2
   H2O + Thiamine phosphate -> Phosphate + H+ + Thiamin  (cytosol)

5. ATP:thiamin pyrophosphotransferase (rxn00440), EC 2.7.6.2
   ATP + Thiamin -> AMP + TPP  (cytosol)

6. Thiamin diphosphate phosphohydrolase (rxn00436), EC 3.6.1.15
   H2O + TPP -> Phosphate + H+ + Thiamine phosphate  (cytosol)

7. L-cysteine:[ThiI] sulfurtransferase (rxn07292), EC 2.8.1.7
   L-Cysteine + C15811 <-> L-Alanine + C15812  (cytosol)